# Polyketide sugar unit biosynthesis - Neisseria lactamica
KEGG pathway nla00523
Organism: Neisseria lactamica (Prokaryotes > Bacteria > Betaproteobacteria > Neisseria)
Derived from the reference map by orthology, which does not show that the pathway is active here.
Class: Metabolism > Metabolism of terpenoids and polyketides

dTDP-L-Rha biosynthesis, Glc-1P => dTDP-L-Rha (module M00793, complete in this genome)
1) D-Glucose 1-phosphate => dTDP-glucose. dTTP + D-Glucose 1-phosphate <=> Diphosphate + dTDP-glucose (R02328, EC 2.7.7.24). Catalysed by glucose-1-phosphate thymidylyltransferase: rfbA (NLA_0330).
2) dTDP-glucose => dTDP-4-oxo-6-deoxy-D-glucose. dTDP-glucose <=> dTDP-4-oxo-6-deoxy-D-glucose + H2O (R06513, EC 4.2.1.46). Catalysed by dTDP-glucose 4,6-dehydratase: rfbB (NLA_0340).
3) dTDP-4-oxo-6-deoxy-D-glucose <=> dTDP-4-dehydro-beta-L-rhamnose (R06514, EC 5.1.3.13). Catalysed by dTDP-4-dehydrorhamnose 3,5-epimerase: rfbC (NLA_0320).
4) dTDP-4-dehydro-beta-L-rhamnose => dTDP-L-rhamnose. dTDP-L-rhamnose + NADP+ <=> dTDP-4-dehydro-beta-L-rhamnose + NADPH + H+ (R02777, EC 1.1.1.133). Catalysed by dTDP-4-dehydrorhamnose reductase: rfbD (NLA_14740).

Modules complete in this genome
dTDP-L-Rha biosynthesis, Glc-1P => dTDP-L-Rha (M00793)
